MapMan bin: Multi-process regulation > pyrophosphate homeostasis > proton-translocating pyrophosphatase (VHP1)
Species: Trochodendron aralioides
Database: MapMan bin assignment (PLAZA 5.0)
Identifier: 27.6.3
Parent bin: Multi-process regulation > pyrophosphate homeostasis

Genes assigned to this bin (3):
- TAR362G1112
- TAR626G1170
- TAR676G0004
